Bacterial cellulose biosynthesis in Acidobacterium capsulatum ATCC 51196

Class: Glycan metabolism. Proteins placed by automatic annotation (unreviewed entries).

Member: cellulose synthase (UDP-forming) (EC 2.4.1.12). Genes: acsAB (ACP_0075, C1F830)
  [(1->4)-beta-D-glucosyl](n) + UDP-alpha-D-glucose = [(1->4)-beta-D-glucosyl](n+1) + UDP + H(+) [RHEA:19929]
